A KEGG organism pathway
Organism: Streptomyces vinaceusdrappus (Prokaryotes > Bacteria > Actinomycetota > Streptomyces)
Projected from a reference pathway through KEGG orthologs, so not all of it need apply to this organism.
Only part of this genome's gene assignments is listed here.

[Genes]
- dnaK (N6Q81_18530): molecular chaperone DnaK [K04043]
- groL (N6Q81_15725): chaperonin GroEL [K04077; EC 5.6.1.7]
- groL (N6Q81_21320): chaperonin GroEL [K04077; EC 5.6.1.7]

Name of this pathway: Integrated stress response (ISR) signaling pathway - Streptomyces vinaceusdrappus
KEGG pathway svq04156
Class: Cellular Processes > Cell growth and death
